Pathway: Fructose and mannose metabolism - Streptomyces drozdowiczii
KEGG pathway sdrz00051
Organism: Streptomyces drozdowiczii (Prokaryotes > Bacteria > Actinomycetota > Streptomyces)
Genes are placed on KEGG's reference pathway by orthology. The organism may not use every step.
Class: Metabolism > Carbohydrate metabolism

GDP-Man biosynthesis, Fru-6P => GDP-Man (module M01000, complete in this genome)
1. D-Fructose 6-phosphate <=> D-Mannose 6-phosphate. D-Mannose 6-phosphate <=> D-Fructose 6-phosphate (R00772, EC 5.3.1.8). Catalysed by mannose-6-phosphate isomerase: manA (NEH16_19565).
2. D-Mannose 6-phosphate <=> D-Mannose 1-phosphate (R01818, EC 5.4.2.8). Catalysed by phosphomannomutase: NEH16_11700, NEH16_19550, NEH16_29915; mannose-1-phosphate guanylyltransferase / phosphomannomutase: NEH16_27140.
3. D-Mannose 1-phosphate => GDP-mannose. GTP + D-Mannose 1-phosphate <=> Diphosphate + GDP-mannose (R00885, EC 2.7.7.13). Catalysed by mannose-1-phosphate guanylyltransferase: NEH16_19500; mannose-1-phosphate guanylyltransferase / phosphomannomutase: NEH16_27140.

GDP-L-Fuc biosynthesis, GDP-Man => GDP-L-Fuc (module M01016, complete in this genome)
1. GDP-mannose => GDP-4-dehydro-6-deoxy-D-mannose. GDP-mannose <=> GDP-4-dehydro-6-deoxy-D-mannose + H2O (R00888, EC 4.2.1.47). Catalysed by GDPmannose 4,6-dehydratase: gmd (NEH16_28975).
2. GDP-4-dehydro-6-deoxy-D-mannose => GDP-L-fucose. GDP-L-fucose + NADP+ <=> GDP-4-dehydro-6-deoxy-D-mannose + NADPH + H+ (R05692, EC 1.1.1.271). Catalysed by GDP-L-fucose synthase: NEH16_28980.

Further reactions
* D-Fructose => D-Fructose 6-phosphate. ATP + D-Fructose <=> ADP + D-Fructose 6-phosphate (R00760, EC 2.7.1.4). Catalysed by fructokinase: NEH16_29090.
* D-Fructose 6-phosphate => D-Fructose 1,6-bisphosphate. ATP + D-Fructose 6-phosphate <=> ADP + D-Fructose 1,6-bisphosphate (R00756, EC 2.7.1.11). Catalysed by ATP-dependent phosphofructokinase / diphosphate-dependent phosphofructokinase: NEH16_09365, NEH16_27795.
* D-Fructose 1,6-bisphosphate => D-Fructose 6-phosphate. D-Fructose 1,6-bisphosphate + H2O <=> D-Fructose 6-phosphate + Orthophosphate (R00762, EC 3.1.3.11). Catalysed by fructose-1,6-bisphosphatase II: glpX (NEH16_11145).
* D-Fructose 6-phosphate <=> D-Fructose 1,6-bisphosphate. Diphosphate + D-Fructose 6-phosphate <=> Orthophosphate + D-Fructose 1,6-bisphosphate (R00764, EC 2.7.1.90). Catalysed by ATP-dependent phosphofructokinase / diphosphate-dependent phosphofructokinase: NEH16_09365, NEH16_27795.
* D-Fructose 1,6-bisphosphate <=> D-Glyceraldehyde 3-phosphate. D-Fructose 1,6-bisphosphate <=> Glycerone phosphate + D-Glyceraldehyde 3-phosphate (R01068, EC 4.1.2.13). Catalysed by fructose-bisphosphate aldolase, class II: NEH16_14285, fbaA (NEH16_16850).
* D-Glyceraldehyde 3-phosphate <=> Glycerone phosphate (R01015, EC 5.3.1.1). Catalysed by triosephosphate isomerase (TIM): tpiA (NEH16_24465).
* D-Fructose 1-phosphate <=> Glycerone phosphate + D-Glyceraldehyde (R02568, EC 4.1.2.13). Catalysed by fructose-bisphosphate aldolase, class II: NEH16_14285, fbaA.
* 1,4-beta-D-Mannan => D-Mannose. 1,4-beta-D-Mannan + (n-1) H2O <=> n D-Mannose (R01332, EC 3.2.1.78). Catalysed by mannan endo-1,4-beta-mannosidase: NEH16_20200.
* Fructan => D-Fructose. Fructan(n+1) + H2O <=> D-Fructose + Fructan(n) (R00879, EC 3.2.1.80). Catalysed by fructan beta-fructosidase: NEH16_02010.
* alpha-D-Glucose <=> D-Fructose (R00878, EC 5.3.1.5). Catalysed by xylose isomerase: xylA (NEH16_03825).
* D-Sorbitol => alpha-D-Glucose. D-Sorbitol + Oxygen <=> alpha-D-Glucose + Hydrogen peroxide (R11620, EC 1.1.3.41). Catalysed by alditol oxidase: NEH16_28990.
* L-Fuculose 1-phosphate => (S)-Lactaldehyde + Glycerone phosphate. L-Fuculose 1-phosphate <=> Glycerone phosphate + (S)-Lactaldehyde (R02262, EC 4.1.2.17). Catalysed by L-fuculose-phosphate aldolase: NEH16_24865.
* D-Allose 6-phosphate <=> D-Allulose 6-phosphate (R09030, EC 5.3.1.6). Catalysed by ribose 5-phosphate isomerase B: NEH16_21315.
* L-Fucose => L-Fucono-1,5-lactone. L-Fucose + NAD+ <=> L-Fucono-1,5-lactone + NADH + H+ (R08926, EC 1.1.1.122). Catalysed by D-threo-aldose 1-dehydrogenase: NEH16_02550.
* L-Fucono-1,5-lactone => L-Fuconate. L-Fucono-1,5-lactone + H2O <=> L-Fuconate (R10689, EC 3.1.1.120). Catalysed by L-fucono-1,5-lactonase: NEH16_02540.
* L-Fuconate => 2-Dehydro-3-deoxy-L-fuconate. L-Fuconate <=> 2-Dehydro-3-deoxy-L-fuconate + H2O (R03688, EC 4.2.1.68). Catalysed by L-fuconate dehydratase: NEH16_25765.
* D-Mannitol 1-phosphate <=> Mannitol. D-Mannitol 1-phosphate + H2O <=> Mannitol + Orthophosphate (R02167, EC 3.1.3.22). Catalysed by mannitol-1-/sugar-/sorbitol-6-phosphatase: NEH16_22360.

Modules complete in this genome
* GDP-L-Fuc biosynthesis, GDP-Man => GDP-L-Fuc (M01016)
* GDP-Man biosynthesis, Fru-6P => GDP-Man (M01000)
